Organism: Microbacterium caowuchunii. Proteins placed by automatic annotation (unreviewed entries).

Sub-pathway: iminoaspartate from L-aspartate (oxidase route)
Step 1 of 1: L-aspartate oxidase (EC 1.4.3.16). Genes: nadB (F6B40_03350, A0A5N0TPB5)
  L-aspartate + O2 = iminosuccinate + H2O2 [RHEA:25876]

Sub-pathway: nicotinate D-ribonucleotide from nicotinate
Step 1 of 1: nicotinate phosphoribosyltransferase (EC 6.3.4.21). Genes: F6B40_03720 (A0A5N0TI89)
  5-phospho-alpha-D-ribose 1-diphosphate + nicotinate + ATP + H2O = nicotinate beta-D-ribonucleotide + ADP + phosphate + diphosphate [RHEA:36163]

Sub-pathway: quinolinate from L-kynurenine
Step 2 of 3: kynureninase (EC 3.7.1.3). Genes: F6B40_06540 (A0A5N0TH88)
  3-hydroxy-L-kynurenine + H2O = 3-hydroxyanthranilate + L-alanine + H(+) [RHEA:25143]
  L-kynurenine + H2O = anthranilate + L-alanine + H(+) [RHEA:16813]

Sub-pathway: quinolinate from iminoaspartate
Step 1 of 1: quinolinate synthase (EC 2.5.1.72). Genes: nadA (F6B40_03355, A0A5N0TLB9)
  iminosuccinate + dihydroxyacetone phosphate = quinolinate + phosphate + 2 H2O + H(+) [RHEA:25888]

Sub-pathway: nicotinate D-ribonucleotide from quinolinate
Step 1 of 1: nicotinate-nucleotide diphosphorylase (carboxylating) (EC 2.4.2.19). Genes: F6B40_03345 (A0A5N0TI13)
  nicotinate beta-D-ribonucleotide + CO2 + diphosphate = quinolinate + 5-phospho-alpha-D-ribose 1-diphosphate + 2 H(+) [RHEA:12733]

Sub-pathway: deamido-NAD(+) from nicotinate D-ribonucleotide
Step 1 of 1: nicotinate-nucleotide adenylyltransferase (EC 2.7.7.18). Genes: nadD (F6B40_01070, A0A5N0TNG0)
  nicotinate beta-D-ribonucleotide + ATP + H(+) = deamido-NAD(+) + diphosphate [RHEA:22860]

Sub-pathway: NAD(+) from deamido-NAD(+) (L-Gln route)
Step 1 of 1: NAD(+) synthase (glutamine-hydrolyzing) (EC 6.3.5.1). Genes: nadE (F6B40_08735, A0A5N0TFH8)
  deamido-NAD(+) + L-glutamine + ATP + H2O = L-glutamate + AMP + diphosphate + NAD(+) + H(+) [RHEA:24384]

Pathway: NAD(+) biosynthesis (cofactor biosynthesis) in Microbacterium caowuchunii.
